Organism: Orthonyx spaldingii. Proteins placed by automatic annotation (unreviewed entries).

Member: prostaglandin-E synthase (EC 5.3.99.3). Genes: Ptges2 (ORTSPA_R04533, A0A7K8GI08)
  prostaglandin H2 = prostaglandin E2 [RHEA:12893]
  prostaglandin H2 = (12S)-hydroxy-(5Z,8E,10E)-heptadecatrienoate + malonaldehyde [RHEA:48644]
Member. Genes: Ptgs2 (ORTSPA_R08374, A0A7K8H298)
  (9Z,12Z)-octadecadienoate + AH2 + O2 = (9R)-hydroxy-(10E,12Z)-octadecadienoate + A + H2O [RHEA:75447]
  (9Z,12Z)-octadecadienoate + AH2 + O2 = (13S)-hydroxy-(9Z,11E)-octadecadienoate + A + H2O [RHEA:75451]
  (9Z,12Z)-octadecadienoate + AH2 + O2 = (13R)-hydroxy-(9Z,11E)-octadecadienoate + A + H2O [RHEA:75455]
  (9Z,12Z)-octadecadienoate + AH2 + O2 = (9S)-hydroxy-(10E,12Z)-octadecadienoate + A + H2O [RHEA:75459]
Member. Genes: Ptgs1 (ORTSPA_R01426, A0A7K8GWE7)
  (9Z,12Z)-octadecadienoate + AH2 + O2 = (13S)-hydroxy-(9Z,11E)-octadecadienoate + A + H2O [RHEA:75451]
  (9Z,12Z)-octadecadienoate + AH2 + O2 = (13R)-hydroxy-(9Z,11E)-octadecadienoate + A + H2O [RHEA:75455]
  (9Z,12Z)-octadecadienoate + AH2 + O2 = (9S)-hydroxy-(10E,12Z)-octadecadienoate + A + H2O [RHEA:75459]
  (9Z,12Z)-octadecadienoate + AH2 + O2 = (9R)-hydroxy-(10E,12Z)-octadecadienoate + A + H2O [RHEA:75447]

Pathway: prostaglandin biosynthesis (lipid metabolism) in Orthonyx spaldingii.
